Thiamine diphosphate biosynthesis in Streptomyces griseoluteus

Class: Cofactor biosynthesis. Proteins placed by automatic annotation (unreviewed entries).

Sub-pathway: 4-amino-2-methyl-5-diphosphomethylpyrimidine from 5-amino-1-(5-phospho-D-ribosyl)imidazole
Step 2 of 3: hydroxymethylpyrimidine kinase (EC 2.7.1.49); phosphooxymethylpyrimidine kinase (EC 2.7.4.7). Genes: thiD (E5082_04725, A0A4Z1DQE4)
  4-amino-5-hydroxymethyl-2-methylpyrimidine + ATP = 4-amino-2-methyl-5-(phosphooxymethyl)pyrimidine + ADP + H(+) [RHEA:23096]
  4-amino-2-methyl-5-(phosphooxymethyl)pyrimidine + ATP = 4-amino-2-methyl-5-(diphosphooxymethyl)pyrimidine + ADP [RHEA:19893]

Sub-pathway: thiamine phosphate from 4-amino-2-methyl-5-diphosphomethylpyrimidine and 4-methyl-5-(2-phosphoethyl)-thiazole
Step 1 of 1: thiamine phosphate synthase (EC 2.5.1.3). Genes: thiE (E5082_07280, A0A4Z1DM77)
  2-(2-carboxy-4-methylthiazol-5-yl)ethyl phosphate + 4-amino-2-methyl-5-(diphosphooxymethyl)pyrimidine + 2 H(+) = thiamine phosphate + CO2 + diphosphate [RHEA:47848]
  2-[(2R,5Z)-2-carboxy-4-methylthiazol-5(2H)-ylidene]ethyl phosphate + 4-amino-2-methyl-5-(diphosphooxymethyl)pyrimidine + 2 H(+) = thiamine phosphate + CO2 + diphosphate [RHEA:47844]
  4-methyl-5-(2-phosphooxyethyl)-thiazole + 4-amino-2-methyl-5-(diphosphooxymethyl)pyrimidine + H(+) = thiamine phosphate + diphosphate [RHEA:22328]

Sub-pathway: thiamine diphosphate from thiamine phosphate
Step 1 of 1: thiamine-phosphate kinase (EC 2.7.4.16). Genes: thiL (E5082_04720, A0A4Z1DQM7)
  thiamine phosphate + ATP = thiamine diphosphate + ADP [RHEA:15913]

Not placed at a step:
Member: glycine oxidase (EC 1.4.3.19). Genes: thiO (E5082_07260, A0A4Z1DQ57)
  glycine + O2 + H2O = glyoxylate + H2O2 + NH4(+) [RHEA:11532]
Member: phosphomethylpyrimidine synthase (EC 4.1.99.17). Genes: thiC (E5082_12515, A0A4Z1DLV2)
  5-amino-1-(5-phospho-beta-D-ribosyl)imidazole + S-adenosyl-L-methionine = 4-amino-2-methyl-5-(phosphooxymethyl)pyrimidine + CO + 5'-deoxyadenosine + formate + L-methionine + 3 H(+) [RHEA:24840]
Member: thiazole synthase (EC 2.8.1.10). Genes: thiG (E5082_07250, A0A4Z1DNH4)
  [ThiS sulfur-carrier protein]-C-terminal-Gly-aminoethanethioate + 2-iminoacetate + 1-deoxy-D-xylulose 5-phosphate = [ThiS sulfur-carrier protein]-C-terminal Gly-Gly + 2-[(2R,5Z)-2-carboxy-4-methylthiazol-5(2H)-ylidene]ethyl phosphate + 2 H2O + H(+) [RHEA:26297]
